Phenylalanine, tyrosine and tryptophan biosynthesis - Vitis vinifera (wine grape)
KEGG pathway vvi00400
Organism: Vitis vinifera (wine grape) (Eukaryotes > Plants > Eudicots > Grape family)
Derived from the reference map by orthology, which does not show that the pathway is active here.
Class: Metabolism > Amino acid metabolism

[Shikimate pathway, phosphoenolpyruvate + erythrose-4P => chorismate (module M00022, complete in this genome)]
1. Phosphoenolpyruvate + D-Erythrose 4-phosphate => 2-Dehydro-3-deoxy-D-arabino-heptonate 7-phosphate. Phosphoenolpyruvate + D-Erythrose 4-phosphate + H2O <=> 2-Dehydro-3-deoxy-D-arabino-heptonate 7-phosphate + Orthophosphate (R01826, EC 2.5.1.54). Catalysed by 3-deoxy-7-phosphoheptulonate synthase: 100233115, 100251487, 100258475.
2. 2-Dehydro-3-deoxy-D-arabino-heptonate 7-phosphate => 3-Dehydroquinate. 2-Dehydro-3-deoxy-D-arabino-heptonate 7-phosphate <=> 3-Dehydroquinate + Orthophosphate (R03083, EC 4.2.3.4). Catalysed by 3-dehydroquinate synthase: 100266137.
3. 3-Dehydroquinate <=> 3-Dehydroshikimate. 3-Dehydroquinate <=> 3-Dehydroshikimate + H2O (R03084, EC 4.2.1.10). Catalysed by 3-dehydroquinate dehydratase / shikimate dehydrogenase: 100242676, 100243536, 100248678, 100253776.
4. 3-Dehydroshikimate <=> Shikimate. Shikimate + NADP+ <=> 3-Dehydroshikimate + NADPH + H+ (R02413, EC 1.1.1.25). Catalysed by 3-dehydroquinate dehydratase / shikimate dehydrogenase: 100242676, 100243536, 100248678, 100253776.
5. Shikimate => Shikimate 3-phosphate. ATP + Shikimate <=> ADP + Shikimate 3-phosphate (R02412, EC 2.7.1.71). Catalysed by shikimate kinase: 100244261, 100262762.
6. Shikimate 3-phosphate <=> 5-O-(1-Carboxyvinyl)-3-phosphoshikimate. Phosphoenolpyruvate + Shikimate 3-phosphate <=> Orthophosphate + 5-O-(1-Carboxyvinyl)-3-phosphoshikimate (R03460, EC 2.5.1.19). Catalysed by 3-phosphoshikimate 1-carboxyvinyltransferase: 100232912.
7. 5-O-(1-Carboxyvinyl)-3-phosphoshikimate => Chorismate. 5-O-(1-Carboxyvinyl)-3-phosphoshikimate <=> Chorismate + Orthophosphate (R01714, EC 4.2.3.5). Catalysed by chorismate synthase: 100241015, 100245054.

[Tryptophan biosynthesis, chorismate => tryptophan (module M00023, complete in this genome)]
1. Chorismate => Anthranilate. Chorismate + Ammonia <=> Anthranilate + Pyruvate + H2O (R00985, EC 4.1.3.27). Catalysed by anthranilate synthase component I: 100255399, 100262156; anthranilate synthase component II: 100257728. Alternatively: Chorismate + L-Glutamine <=> Anthranilate + Pyruvate + L-Glutamate (R00986, EC 4.1.3.27). Catalysed by anthranilate synthase component I: 100255399, 100262156; anthranilate synthase component II: 100257728.
2. Anthranilate <=> N-(5-Phospho-D-ribosyl)anthranilate. N-(5-Phospho-D-ribosyl)anthranilate + Diphosphate <=> Anthranilate + 5-Phospho-alpha-D-ribose 1-diphosphate (R01073, EC 2.4.2.18). Catalysed by anthranilate phosphoribosyltransferase: 100252445, 100255305.
3. N-(5-Phospho-D-ribosyl)anthranilate <=> 1-(2-Carboxyphenylamino)-1-deoxy-D-ribulose 5-phosphate (R03509, EC 5.3.1.24). Catalysed by phosphoribosylanthranilate isomerase: 100255311.
4. 1-(2-Carboxyphenylamino)-1-deoxy-D-ribulose 5-phosphate <=> Indoleglycerol phosphate. 1-(2-Carboxyphenylamino)-1-deoxy-D-ribulose 5-phosphate <=> Indoleglycerol phosphate + CO2 + H2O (R03508, EC 4.1.1.48). Catalysed by indole-3-glycerol phosphate synthase: 100251045.
5. Indoleglycerol phosphate <=> L-Tryptophan. L-Serine + Indoleglycerol phosphate <=> L-Tryptophan + D-Glyceraldehyde 3-phosphate + H2O (R02722, EC 4.2.1.20). Catalysed by tryptophan synthase alpha chain: 100252844; tryptophan synthase beta chain: 100250414, 100264166; tryptophan synthase beta chain: 100261704.

[Phenylalanine biosynthesis, chorismate => arogenate => phenylalanine (module M00910, complete in this genome)]
1. Chorismate <=> Prephenate (R01715, EC 5.4.99.5). Catalysed by chorismate mutase: 100261098, 100263367, 100266283.
2. Prephenate => L-Arogenate. Oxaloacetate + L-Arogenate <=> L-Aspartate + Prephenate (R01731, EC 2.6.1.78). Catalysed by bifunctional aspartate aminotransferase and glutamate/aspartate-prephenate aminotransferase: 100245826, 104882479. Alternatively: L-Arogenate + 2-Oxoglutarate <=> Prephenate + L-Glutamate (R07276, EC 2.6.1.79). Catalysed by bifunctional aspartate aminotransferase and glutamate/aspartate-prephenate aminotransferase: 100245826, 104882479.
3. L-Arogenate => L-Phenylalanine. L-Arogenate <=> L-Phenylalanine + H2O + CO2 (R00691, EC 4.2.1.51, 4.2.1.91). Catalysed by arogenate/prephenate dehydratase: 100245060, 100245164, 100265426, 100267022.

[Phenylalanine biosynthesis, chorismate => phenylpyruvate => phenylalanine (module M00024, partly present)]
1. Chorismate <=> Prephenate. Reaction R01715 (100261098, 100263367, 100266283), as in step 1 of module M00910.
2. Prephenate => Phenylpyruvate. Prephenate <=> Phenylpyruvate + H2O + CO2 (R01373, EC 4.2.1.51, 4.2.1.91). Catalysed by arogenate/prephenate dehydratase: 100245060, 100245164, 100265426, 100267022.
3. Phenylpyruvate <=> L-Phenylalanine. L-Phenylalanine + 2-Oxoglutarate <=> Phenylpyruvate + L-Glutamate (R00694, EC 2.6.1.1, 2.6.1.5, 2.6.1.9). Catalysed by aspartate aminotransferase, chloroplastic: 100242364; tyrosine aminotransferase: 100241782, 100242005, 100253895, 100259032; histidinol-phosphate aminotransferase: 100241697, 100255576; aspartate aminotransferase, cytoplasmic: 100256163, 100268005; aspartate aminotransferase, mitochondrial: 100243028, 100254127; bifunctional aspartate aminotransferase and glutamate/aspartate-prephenate aminotransferase: 100245826, 104882479.

[Further reactions]
* 3-(4-Hydroxyphenyl)pyruvate <=> L-Tyrosine. L-Tyrosine + 2-Oxoglutarate <=> 3-(4-Hydroxyphenyl)pyruvate + L-Glutamate (R00734, EC 2.6.1.1, 2.6.1.5, 2.6.1.9). Catalysed by aspartate aminotransferase, chloroplastic: 100242364; tyrosine aminotransferase: 100241782, 100242005, 100253895, 100259032; histidinol-phosphate aminotransferase: 100241697, 100255576; aspartate aminotransferase, cytoplasmic: 100256163, 100268005; aspartate aminotransferase, mitochondrial: 100243028, 100254127; bifunctional aspartate aminotransferase and glutamate/aspartate-prephenate aminotransferase: 100245826, 104882479.
* L-Arogenate => L-Tyrosine. L-Arogenate + NADP+ <=> L-Tyrosine + CO2 + NADPH + H+ (R00733, EC 1.3.1.78). Catalysed by arogenate dehydrogenase (NADP+), plant: 100241212, 100248082, 100251480, 100263817, 104877397.
* Indoleglycerol phosphate <=> Indole. Indoleglycerol phosphate <=> Indole + D-Glyceraldehyde 3-phosphate (R02340, EC 4.2.1.20). Catalysed by tryptophan synthase alpha chain: 100252844; tryptophan synthase beta chain: 100250414, 100264166; tryptophan synthase beta chain: 100261704.
* Indole => L-Tryptophan. L-Serine + Indole <=> L-Tryptophan + H2O (R00674, EC 4.2.1.20). Catalysed by tryptophan synthase alpha chain: 100252844; tryptophan synthase beta chain: 100250414, 100264166; tryptophan synthase beta chain: 100261704.

[Modules complete in this genome]
* Shikimate pathway, phosphoenolpyruvate + erythrose-4P => chorismate (M00022)
* Tryptophan biosynthesis, chorismate => tryptophan (M00023)
* Tyrosine biosynthesis, chorismate => arogenate => tyrosine (M00040)
* Phenylalanine biosynthesis, chorismate => arogenate => phenylalanine (M00910)
